Trim3
Organism: Mus musculus (translated from human by orthology)
Identifier: Q9R1R2
Protein name: Tripartite motif-containing protein 3

Regulation collected from pathway and interaction resources:
Tp53 (Cellular tumor antigen p53) induces transcription of Trim3 [ExTRI, NTNU.Curated; PMID 20543135]
Binding partners, no direction known: Actn4 [HPRD, Lit-BM-17, SPIKE; PMID 10673389, 15772161, 16713569]; Trim2 [HINT, HuRI, IntAct; PMID 33961781, 28514442, 32296183]; Trim3 [HINT, HPRD, HuRI; PMID 11331580, 36481767]; Ube2d1 [HINT, HuRI; PMID 24393003, 36481767]